L-isoleucine biosynthesis in Faunimonas pinastri

Class: Amino-acid biosynthesis. Proteins placed by automatic annotation (unreviewed entries).

Sub-pathway: 2-oxobutanoate from L-threonine
Step 1 of 1: threonine ammonia-lyase (EC 4.3.1.19). Genes: ilvA (SAMN05216548_101590, A0A1H9B4C5)
  L-threonine = 2-oxobutanoate + NH4(+) [RHEA:22108]

Sub-pathway: 2-oxobutanoate from pyruvate
Step 1 of 3: (R)-citramalate synthase (EC 2.3.3.21). Genes: SAMN05216548_10859 (A0A1H9JAT2)
  pyruvate + acetyl-CoA + H2O = (3R)-citramalate + CoA + H(+) [RHEA:19045]

Sub-pathway: L-isoleucine from 2-oxobutanoate
Step 1 of 4: acetolactate synthase (EC 2.2.1.6). Genes: SAMN05216548_104148 (A0A1H9FL66), SAMN05216548_104150 (A0A1H9FLG2)
  2 pyruvate + H(+) = (2S)-2-acetolactate + CO2 [RHEA:25249]
Step 2 of 4: ketol-acid reductoisomerase (NADP(+)) (EC 1.1.1.86); ketol-acid reductoisomerase [NAD(P)(+)] (EC 1.1.1.383). Genes: ilvC (SAMN05216548_104134, A0A1H9FKF0)
  (2R)-2,3-dihydroxy-3-methylbutanoate + NADP(+) = (2S)-2-acetolactate + NADPH + H(+) [RHEA:22068]
  (2R,3R)-2,3-dihydroxy-3-methylpentanoate + NADP(+) = (S)-2-ethyl-2-hydroxy-3-oxobutanoate + NADPH + H(+) [RHEA:13493]
Step 3 of 4: dihydroxy-acid dehydratase (EC 4.2.1.9). Genes: ilvD (SAMN05216548_11664, A0A1H9NN32)
  (2R,3R)-2,3-dihydroxy-3-methylpentanoate = (S)-3-methyl-2-oxopentanoate + H2O [RHEA:27694]
  (2R)-2,3-dihydroxy-3-methylbutanoate = 3-methyl-2-oxobutanoate + H2O [RHEA:24809]
Step 4 of 4: branched-chain-amino-acid transaminase (EC 2.6.1.42). Genes: ilvE (SAMN05216548_101521, A0A1H9ATY8)
  L-leucine + 2-oxoglutarate = 4-methyl-2-oxopentanoate + L-glutamate [RHEA:18321]
  L-valine + 2-oxoglutarate = 3-methyl-2-oxobutanoate + L-glutamate [RHEA:24813]
  L-isoleucine + 2-oxoglutarate = (S)-3-methyl-2-oxopentanoate + L-glutamate [RHEA:24801]
